A KEGG organism pathway
Organism: Bubalus bubalis (water buffalo) (Eukaryotes > Animals > Mammals > Artiodactyla)
The steps and any description are KEGG's general ones. This genome's genes are matched to them by orthology.

[Interactions and regulation (reference wiring, genes placed by orthology)]
  Key: -> activation, -| inhibition, => induced expression, =| repressed expression, --- binding, -+- dissociation, ..> indirect effect, -/- lost interaction, ... state change.
  [Protein]-N(epsilon)-(carboxymethyl)lysine/[Protein]-N(epsilon)-(carboxyethyl)lysine/[Protein]-pyrraline -> OLR1; AGER
  AGER -> Hydrogen peroxide/Superoxide (indirect effect)
  AGER -> the complex of RAC1 + NOX1/CYBB + 102413072 [CYBA] + NCF1 + NCF2 + NCF4 (indirect effect)
  the complex of RAC1 + NOX1/CYBB + 102413072 [CYBA] + NCF1 + NCF2 + NCF4 -> Hydrogen peroxide/Superoxide
  Hydrogen peroxide/Superoxide -> SRC (indirect effect)
  SRC -> RAC1; CDC42; KRAS/NRAS/112587129 [HRAS]
  SRC -> JAK2 (indirect effect)
  JAK2 -> STAT3 (phosphorylation)
  KRAS/NRAS/112587129 [HRAS] -> MAPK1/MAPK3; MAPK14/MAPK13/MAPK12
  MAPK14/MAPK13/MAPK12 -> NFKB1/RELA (indirect effect)
  NFKB1/RELA =| NOS3; BCL2
  NFKB1/RELA -> SELE; SELP; ICAM1; 102404254 [VCAM1]/102405233 [VCAM1]; 102408963 [CCL2]; CXCL8; MMP3/MMP9; FAS; IL1B; IL6; TNF
  MAPK1/MAPK3 -> NFKB1/RELA (indirect effect)
  CDC42 -> MAP2K4/MAP2K7; MAP2K3/MAP2K6
  MAP2K3/MAP2K6 -> MAPK14/MAPK13/MAPK12 (phosphorylation)
  MAP2K4/MAP2K7 -> MAPK8/MAPK10/MAPK9 (phosphorylation)
  MAPK8/MAPK10/MAPK9 -> FOS/JUN (phosphorylation)
  FOS/JUN => 102408963 [CCL2]; ICAM1; CXCL8
  RAC1 -> MAP2K4/MAP2K7; MAP2K3/MAP2K6
  OLR1 -> ROCK2
  OLR1 --- ARHGEF1
  OLR1 -> MAPK8/MAPK10/MAPK9; PRKCA; the complex of RAC1 + NOX1/CYBB + 102413072 [CYBA] + NCF1 + NCF2 + NCF4 (indirect effect)
  ARHGEF1 -> RHOA
  RHOA -> ROCK2
  ROCK2 -| NOS3 (phosphorylation)
  PRKCA -> POU2F2/POU2F3/POU2F1 (indirect effect)
  POU2F2/POU2F3/POU2F1 => OLR1; CD40; CD40LG
  POU2F2/POU2F3/POU2F1 =| 102399021 [CYP1A1] group (102399021 [CYP1A1], 102409898 [CYP2J], 102410549 [CYP2J], 102410893 [CYP2J], 102411225 [CYP2J], 102411786 [CYP2J])
  MAPK8/MAPK10/MAPK9 -| SOD2 (indirect effect)
  PIK3CA group (PIK3CA, PIK3CB, PIK3CD, PIK3R2, PIK3R1, 102395384 [PIK3R1_2_3]) -> Phosphatidylinositol-3,4,5-trisphosphate
  Phosphatidylinositol-3,4,5-trisphosphate -> AKT3/AKT1/AKT2
  AKT3/AKT1/AKT2 -> BCL2L1/102411013 [BCL2L1]; BCL2
  AKT3/AKT1/AKT2 -> NOS3 (phosphorylation)
  AKT3/AKT1/AKT2 -| BAX; BAD (phosphorylation)
  HSPD1 group (HSPD1, HSPA8, HSPA6, HSPA2, HSPA4, HSP90AB1, HSP90AA1, HSP90B1, 102393502 [HSPA1_6_8], 102408332 [HSPA1_6_8], 102409533 [HSPA1_6_8], 102406400 [HSP90A], 102410871 [HSP90A]) -> TLR2
  TLR2 -> the complex of MYD88 + TIRAP
  NCF1 -> Hydrogen peroxide/Superoxide (indirect effect)
  LBP/102394430 [LBP] --- CD14
  CD14 -> TLR4
  TLR4 -> the complex of MYD88 + TIRAP
  LY96 --- TLR4
  MYD88 -> the complex of IRAK1 + TRAF6 + IRAK4
  TICAM1 -> the complex of TRAF3 + MIB1/MIB2
  the complex of TRAF3 + MIB1/MIB2 -> TANK
  TANK -> the complex of TBK1 + IKBKE
  the complex of TBK1 + IKBKE -> IRF3 (phosphorylation)
  IRF3 => 102393701 [IFNA] group (102393701 [IFNA], 102393818 [IFNA], 102402789 [IFNA], 102414434 [IFNA], 102415114 [IFNA], 102416204 [IFNA], 112577736 [IFNA], 112583541 [IFNA], 112583544 [IFNA], 112583545 [IFNA], 112583546 [IFNA], 112583548 [IFNA], 112583867 [IFNA], 112583876 [IFNA], 112583880 [IFNA], 102402056 [IFNB], 102402367 [IFNB], 102402697 [IFNB], 102408434 [IFNB], 112583883 [IFNB], 112583884 [IFNB], 112583885 [IFNB], 112583886 [IFNB], 123332785 [IFNB], 123465588 [IFNB], 123465589 [IFNB])
  TRAF6 -> the complex of MAP3K7 + TAB1 + TAB2
  MAP3K7 -> CHUK/IKBKB/IKBKG; MAP2K3/MAP2K6; MAP2K4/MAP2K7 (phosphorylation)
  CHUK/IKBKB/IKBKG phosphorylates NFKBIA
  NFKB1/RELA => SELE; SELP; ICAM1; 102404254 [VCAM1]/102405233 [VCAM1]; 102408963 [CCL2]; CXCL8; MMP3/MMP9; FAS; IL1B; IL6; TNF
  CD36/102394843 [CD36] --- LYN
  LYN -> PTK2; VAV2/VAV3/VAV1
  VAV2/VAV3/VAV1 -> RAC1
  RAC1 -> the complex of NOX1/CYBB + 102413072 [CYBA] + NCF1 + NCF2 + NCF4
  RXRA/RXRB/RXRG => CD36/102394843 [CD36]
  TLR2/TLR4/TLR6 -> the complex of MYD88 + TIRAP
  TLR2/TLR4/TLR6 -> MAPK1/MAPK3 (indirect effect)
  MAPK1/MAPK3 -> RAP1A/RAP1B (indirect effect)
  RAP1A/RAP1B -> RAC1
  OLR1 -> the complex of NOX1/CYBB + 102413072 [CYBA] + NCF1 + NCF2 + NCF4 (indirect effect)
  102413072 [CYBA] -> Hydrogen peroxide/Superoxide
  Hydrogen peroxide/Superoxide -> NFKB1/RELA (indirect effect)
  NFKB1/RELA => CCL5; CCL3 group (CCL3, 102413537 [CCL3], 102415400 [CCL3], 102415727 [CCL3], 112577611 [CCL3]); 102415247 [CXCL1_2_3]/102415899 [CXCL1_2_3]/102416225 [CXCL1_2_3]; IL12A/IL12B; NLRP3; IL18; OLR1
  MYD88 -> the complex of IRAK1 + TRAF6 + IRAK4
  Calcium cation -> CAMK2G group (CAMK2G, CAMK2B, CAMK2A, CAMK2D)
  CAMK2G group -> Hydrogen peroxide (indirect effect)
  TRAF6 -> the complex of MAP3K7 + TAB1 + TAB2
  the complex of MAP3K7 + TAB1 + TAB2 -> CHUK/IKBKB/IKBKG (phosphorylation)
  NFKBIA -+- NFKB1/RELA
  HSPA5 -| ATF6; EIF2AK3; ERN1
  ERN1 -> TRAF2
  TRAF2 -> MAP3K7; MAP3K5; XBP1/102404909 [XBP1]
  MAP3K5 -> MAPK8/MAPK10/MAPK9 (phosphorylation)
  MAP3K7 -> NFKB1/RELA (indirect effect)
  EIF2AK3 -> EIF2S1
  EIF2S1 -> ATF4/112580290 [ATF4]
  ATF4/112580290 [ATF4] => DDIT3
  DDIT3 => ERO1A
  ERO1A -> ITPR1 (indirect effect)
  NLRP3 --- 102397143 [PYCARD]
  102397143 [PYCARD] --- CASP1
  CASP1 -> CASP1
  CASP1 -> IL1B; IL18
  VLDLR -> PIK3CA group
  Phosphatidylinositol-3,4,5-trisphosphate -> PDPK1; PLCB2 group (PLCB2, PLCB1, PLCB4, PLCB3, PLCG1)
  PLCB2 group -> D-myo-Inositol 1,4,5-trisphosphate
  PDPK1 -> AKT3/AKT1/AKT2
  AKT3/AKT1/AKT2 -| GSK3B (phosphorylation)
  GSK3B -| NFATC1/NFATC2/NFATC3 (phosphorylation)
  123332932 [TNFRSF10A_B] -> CASP8 (indirect effect)
  CASP8 -> BID; CASP6; CASP3; CASP7
  Calcium cation --- CALML4 group (CALML4, CALM1, CALM3, CALML6, CALM2, 102393421 [CALM], 102403292 [CALM], 102405655 [CALM], 102416387 [CALM], 123466194 [CALM])
  CALML4 group -> PPP3CA group (PPP3CA, PPP3CB, PPP3CC, PPP3R2)
  PPP3CA group -> NFATC1/NFATC2/NFATC3 (dephosphorylation)
  TNF -> TNFRSF1A
  TNFRSF1A -> CASP8 (indirect effect)
  FASLG -> FAS
  FAS -> CASP8 (indirect effect)
  OLR1 -| BCL2 (indirect effect)
  OLR1 => BAX (indirect effect)
  BCL2 -| BAX
  102391189 [CYC]/112581627 [CYC] -> CASP9
  102391189 [CYC]/112581627 [CYC] --- APAF1
  CASP9 -> CASP6; CASP3; CASP7

[Genes]
  PIK3CA (102400519): phosphatidylinositol 4,5-bisphosphate 3-kinase catalytic subunit alpha isoform [K00922; EC 2.7.1.153]
  PIK3CB (102404165): phosphatidylinositol 4,5-bisphosphate 3-kinase catalytic subunit beta isoform isoform X1 [K00922; EC 2.7.1.153]
  PIK3CD (102404610): phosphatidylinositol 4,5-bisphosphate 3-kinase catalytic subunit delta isoform isoform X1 [K00922; EC 2.7.1.153]
  PLCG1 (102400354): 1-phosphatidylinositol 4,5-bisphosphate phosphodiesterase gamma-1 isoform X2 [K01116; EC 3.1.4.11]
  CASP1 (102395839): caspase-1 [K01370; EC 3.4.22.36]
  MMP3 (102413066): stromelysin-1 [K01394; EC 3.4.24.17]
  MMP9 (102414528): matrix metalloproteinase-9 [K01403; EC 3.4.24.35]
  APAF1 (102396152): apoptotic protease-activating factor 1 isoform X3 [K02084]
  BAD (102414298): bcl2-associated agonist of cell death [K02158]
  BAX (102400076): apoptosis regulator BAX isoform X1 [K02159]
  BCL2 (102402077): apoptosis regulator Bcl-2 isoform X3 [K02161]
  CALML4 (102391725): calmodulin-like protein 4 isoform X1 [K02183]
  102393421: calmodulin-1-like [K02183]
  CALM1 (102396094): calmodulin-1 isoform X2 [K02183]
  102403292: calmodulin-1-like [K02183]
  102405655: calmodulin [K02183]
  CALM3 (102406525): calmodulin-3 [K02183]
  CALML6 (102408582): LOW QUALITY PROTEIN: calmodulin-like protein 6 [K02183]
  CALM2 (102410813): calmodulin-2 [K02183]
  102416387: calmodulin [K02183]
  123466194: calmodulin-1-like [K02183]
  CASP3 (102415768): caspase-3 [K02187; EC 3.4.22.56]
  NFKB1 (102403930): nuclear factor NF-kappa-B p105 subunit isoform X2 [K02580]
  102395384: phosphoinositide-3-kinase regulatory subunit alpha/beta/delta [K02649]
  PIK3R2 (102404517): phosphatidylinositol 3-kinase regulatory subunit beta isoform X1 [K02649]
  PIK3R1 (102415109): phosphatidylinositol 3-kinase regulatory subunit alpha isoform X1 [K02649]
  PRKCA (102415611): protein kinase C alpha type isoform X4 [K02677; EC 2.7.11.13]
  112587129: GTPase HRas-like [K02833]
  GSK3B (102401080): glycogen synthase kinase-3 beta isoform X2 [K03083; EC 2.7.11.26]
  TNF (102392112): tumor necrosis factor isoform X1 [K03156]
  TNFRSF1A (102398200): tumor necrosis factor receptor superfamily member 1A [K03158]
  CD40 (102395805): tumor necrosis factor receptor superfamily member 5 isoform X2 [K03160]
  CD40LG (102398646): CD40 ligand [K03161]
  TRAF2 (102395129): TNF receptor-associated factor 2 isoform X2 [K03173; EC 2.3.2.27]
  TRAF3 (102402262): TNF receptor-associated factor 3 isoform X2 [K03174]
  TRAF6 (102399580): TNF receptor-associated factor 6 [K03175; EC 2.3.2.27]
  EIF2S1 (102411180): eukaryotic translation initiation factor 2 subunit 1 [K03237]
  102393502: heat shock cognate 71 kDa protein [K03283]
  102408332: heat shock 70 kDa protein 1-like [K03283]
  102409533: heat shock 70 kDa protein 1A [K03283]
  HSPA8 (102411242): heat shock cognate 71 kDa protein [K03283]
  HSPA6 (102411960): heat shock 70 kDa protein 6 [K03283]
  HSPD1 (102405724): 60 kDa heat shock protein, mitochondrial [K04077; EC 5.6.1.7]
  HSP90AB1 (102389823): heat shock protein HSP 90-beta [K04079]
  102406400: LOW QUALITY PROTEIN: heat shock protein HSP 90-alpha-like [K04079]
  HSP90AA1 (102409833): heat shock protein HSP 90-alpha [K04079]
  102410871: LOW QUALITY PROTEIN: heat shock protein HSP 90-beta-like [K04079]
  PPP3CA (102400064): serine/threonine-protein phosphatase 2B catalytic subunit alpha isoform isoform X1 [K04348; EC 3.1.3.16]
  PPP3CB (102414534): serine/threonine-protein phosphatase 2B catalytic subunit beta isoform isoform X7 [K04348; EC 3.1.3.16]
  PPP3CC (102415631): serine/threonine-protein phosphatase 2B catalytic subunit gamma isoform isoform X1 [K04348; EC 3.1.3.16]
  RAP1A (102394947): ras-related protein Rap-1A [K04353]
  MAPK1 (102396206): mitogen-activated protein kinase 1 isoform X1 [K04371; EC 2.7.11.24]
  MAPK3 (102403296): mitogen-activated protein kinase 3 [K04371; EC 2.7.11.24]
  ATF4 (102393344): cyclic AMP-dependent transcription factor ATF-4 [K04374]
  112580290: cyclic AMP-dependent transcription factor ATF-4-like [K04374]
  FOS (102393791): proto-oncogene C-Fos [K04379]
  FASLG (102404535): tumor necrosis factor ligand superfamily member 6 isoform X1 [K04389]
  FAS (102408756): tumor necrosis factor receptor superfamily member 6 [K04390]
  CD14 (102399257): monocyte differentiation antigen CD14 isoform X1 [K04391]
  RAC1 (102392559): ras-related C3 botulinum toxin substrate 1 isoform X1 [K04392]
  CDC42 (102403472): cell division control protein 42 homolog isoform X1 [K04393]
  CASP6 (102389192): caspase 6 [K04396; EC 3.4.22.59]
  CASP7 (102397231): caspase-7 [K04397; EC 3.4.22.60]
  CASP8 (102412929): caspase-8 [K04398; EC 3.4.22.61]
  CASP9 (102412012): caspase-9 [K04399; EC 3.4.22.62]
  TAB1 (102395598): TGF-beta-activated kinase 1 and MAP3K7-binding protein 1 isoform X2 [K04403]
  TAB2 (102413796): TGF-beta-activated kinase 1 and MAP3K7-binding protein 2 isoform X1 [K04404]
  MAP3K5 (102408502): mitogen-activated protein kinase kinase kinase 5 isoform X2 [K04426; EC 2.7.11.25]
  MAP3K7 (102415113): mitogen-activated protein kinase kinase kinase 7 isoform X4 [K04427; EC 2.7.11.25]
  MAP2K4 (102395178): dual specificity mitogen-activated protein kinase kinase 4 isoform X4 [K04430; EC 2.7.12.2]
  MAP2K7 (102404881): dual specificity mitogen-activated protein kinase kinase 7 isoform X2 [K04431; EC 2.7.12.2]
  MAP2K3 (102391709): dual specificity mitogen-activated protein kinase kinase 3 isoform X1 [K04432; EC 2.7.12.2]
  MAP2K6 (102403288): dual specificity mitogen-activated protein kinase kinase 6 isoform X1 [K04433; EC 2.7.12.2]
  MAPK8 (102393434): mitogen-activated protein kinase 8 isoform X2 [K04440; EC 2.7.11.24]
  MAPK10 (102396572): mitogen-activated protein kinase 10 isoform X2 [K04440; EC 2.7.11.24]
  MAPK9 (102403452): mitogen-activated protein kinase 9 isoform X5 [K04440; EC 2.7.11.24]
  MAPK14 (102397149): mitogen-activated protein kinase 14 isoform X4 [K04441; EC 2.7.11.24]
  MAPK13 (102397694): mitogen-activated protein kinase 13 isoform X1 [K04441; EC 2.7.11.24]
  MAPK12 (102409665): mitogen-activated protein kinase 12 isoform X3 [K04441; EC 2.7.11.24]
  NFATC1 (102413480): nuclear factor of activated T-cells, cytoplasmic 1 isoform X3 [K04446]
  JAK2 (102412645): tyrosine-protein kinase JAK2 isoform X1 [K04447; EC 2.7.10.2]
  JUN (102405224): transcription factor AP-1 [K04448]
  TP53 (102402069): cellular tumor antigen p53 isoform X1 [K04451]
  DDIT3 (102405069): DNA damage-inducible transcript 3 protein [K04452]
  AKT3 (102391021): RAC-gamma serine/threonine-protein kinase isoform X4 [K04456; EC 2.7.11.1]
  AKT1 (102397969): RAC-alpha serine/threonine-protein kinase isoform X1 [K04456; EC 2.7.11.1]
  AKT2 (102398761): RAC-beta serine/threonine-protein kinase [K04456; EC 2.7.11.1]
  CHUK (102399613): inhibitor of nuclear factor kappa-B kinase subunit alpha isoform X3 [K04467; EC 2.7.11.10]
  RHOA (102402025): transforming protein RhoA [K04513]
  CAMK2G (102389415): calcium/calmodulin-dependent protein kinase type II subunit gamma isoform X19 [K04515; EC 2.7.11.17]
  CAMK2B (102396037): calcium/calmodulin-dependent protein kinase type II subunit beta isoform X1 [K04515; EC 2.7.11.17]
  CAMK2A (102397549): calcium/calmodulin-dependent protein kinase type II subunit alpha isoform X1 [K04515; EC 2.7.11.17]
  CAMK2D (102416446): calcium/calmodulin-dependent protein kinase type II subunit delta isoform X7 [K04515; EC 2.7.11.17]
  IL1B (102396262): interleukin-1 beta isoform X1 [K04519]
  SOD2 (102411800): superoxide dismutase, Fe-Mn family [K04564; EC 1.15.1.1]
  102411013: bcl-2-like protein 1 [K04570]
  BCL2L1 (102416581): bcl-2-like protein 1 [K04570]
  STAT3 (102414888): signal transducer and activator of transcription 3 isoform X1 [K04692]
  123332932: tumor necrosis factor receptor superfamily member 10A/B [K04722]
  BID (102399521): BH3-interacting domain death agonist isoform X1 [K04726]
  MYD88 (123465262): myeloid differentiation primary response protein MyD88 isoform X1 [K04729]
  IRAK1 (102396505): interleukin-1 receptor-associated kinase 1 isoform X1 [K04730; EC 2.7.11.1]
  IRAK4 (102402933): interleukin-1 receptor-associated kinase 4 isoform X1 [K04733; EC 2.7.11.1]
  NFKBIA (102412626): NF-kappa-B inhibitor alpha [K04734]
  RELA (102397938): transcription factor P65 [K04735]
  ITPR1 (102412452): inositol 1,4,5-trisphosphate receptor type 1 isoform X8 [K04958]
  102394430: lipopolysaccharide-binding protein [K05399]
  LBP (102415422): lipopolysaccharide-binding protein precursor [K05399]
  LY96 (102392837): lymphocyte antigen 96 precursor [K05400]
  TIRAP (102404626): toll-interleukin 1 receptor (TIR) domain-containing adaptor protein [K05403]
  IL6 (102415101): interleukin-6 isoform X1 [K05405]
  IL12A (102406980): interleukin-12 subunit alpha precursor [K05406]
  102413537: C-C motif chemokine 3 [K05408]
  CCL3 (102415065): C-C motif chemokine 3 precursor [K05408]
  102415400: C-C motif chemokine 3 [K05408]
  102415727: C-C motif chemokine 3 [K05408]
  112577611: C-C motif chemokine 3 [K05408]
  TBK1 (102403644): serine/threonine-protein kinase TBK1 isoform X1 [K05410; EC 2.7.11.10]
  IRF3 (102396674): interferon regulatory factor 3 isoform X1 [K05411]
  102393701: interferon alpha [K05414]
  102393818: interferon alpha [K05414]
  102402789: interferon alpha [K05414]
  102414434: interferon alpha [K05414]
  102415114: interferon alpha [K05414]
  102416204: interferon alpha [K05414]
  112577736: interferon alpha [K05414]
  112583541: interferon alpha [K05414]
  112583544: interferon alpha [K05414]
  112583545: interferon alpha [K05414]
  112583546: interferon alpha [K05414]
  112583548: interferon alpha [K05414]
  112583867: interferon alpha [K05414]
  112583876: interferon alpha [K05414]
  112583880: interferon alpha [K05414]
  102402056: interferon beta [K05415]
  102402367: interferon beta [K05415]
  102402697: interferon beta [K05415]
  102408434: interferon beta [K05415]
  112583883: interferon beta [K05415]
  112583884: interferon beta [K05415]
  112583885: interferon beta [K05415]
  112583886: interferon beta [K05415]
  123332785: interferon beta [K05415]
  123465588: interferon beta [K05415]
  123465589: interferon beta [K05415]
  IL12B (102409559): interleukin-12 subunit beta isoform X1 [K05425]
  IL18 (102401432): interleukin-18 isoform X1 [K05482]
  102415247: C-X-C motif chemokine 1/2/3 [K05505]
  102415899: C-X-C motif chemokine 1/2/3 [K05505]
  102416225: C-X-C motif chemokine 1/2/3 [K05505]
  NFE2L2 (102405811): nuclear factor erythroid 2-related factor 2 isoform X1 [K05638]
  ABCA1 (102400056): phospholipid-transporting ATPase ABCA1 isoform X1 [K05641]
  ABCG1 (102413213): ATP-binding cassette sub-family G member 1 isoform X1 [K05679]
  SRC (102410133): proto-oncogene tyrosine-protein kinase Src isoform X2 [K05704; EC 2.7.10.2]
  PTK2 (102389136): focal adhesion kinase 1 isoform X16 [K05725; EC 2.7.10.2]
  VAV2 (102407346): guanine nucleotide exchange factor VAV2 isoform X4 [K05730]
  VAV3 (102412230): guanine nucleotide exchange factor VAV3 isoform X1 [K05730]
  VAV1 (102415287): proto-oncogene vav [K05730]
  TICAM1 (102402850): TIR domain-containing adapter molecule 1 [K05842]
  LYN (102394691): tyrosine-protein kinase Lyn isoform X2 [K05854; EC 2.7.10.2]
  PLCB2 (102389945): 1-phosphatidylinositol 4,5-bisphosphate phosphodiesterase beta-2 isoform X1 [K05858; EC 3.1.4.11]
  PLCB1 (102405830): 1-phosphatidylinositol 4,5-bisphosphate phosphodiesterase beta-1 isoform X2 [K05858; EC 3.1.4.11]
  PLCB4 (102412320): 1-phosphatidylinositol 4,5-bisphosphate phosphodiesterase beta-4 isoform X3 [K05858; EC 3.1.4.11]
  PLCB3 (102413748): 1-phosphatidylinositol 4,5-bisphosphate phosphodiesterase beta-3 isoform X1 [K05858; EC 3.1.4.11]
  CD36 (102392583): platelet glycoprotein 4 isoform X1 [K06259]
  102394843: platelet glycoprotein 4 [K06259]
  PPP3R2 (102400804): calcineurin subunit B type 2 [K06268]
  PDPK1 (102410169): 3-phosphoinositide-dependent protein kinase 1 isoform X1 [K06276; EC 2.7.11.1]
  ICAM1 (102412516): intercellular adhesion molecule 1 isoform X1 [K06490]
  SELE (102411915): E-selectin [K06494]
  SELP (102397837): selectin, platelet [K06496]
  102404254: vascular cell adhesion molecule 1 [K06527]
  102405233: vascular cell adhesion molecule 1 [K06527]
  IKBKB (102398886): inhibitor of nuclear factor kappa-B kinase subunit beta isoform X1 [K07209; EC 2.7.11.10]
  IKBKG (102394706): NF-kappa-B essential modulator isoform X6 [K07210]
  IKBKE (102398659): inhibitor of nuclear factor kappa-B kinase subunit epsilon isoform X4 [K07211; EC 2.7.11.10]
  102399021: cytochrome P450 family 1 subfamily A1 [K07408; EC 1.14.14.1]
  102409898: cytochrome P450 family 2 subfamily J [K07418; EC 1.14.14.1, 1.14.14.73, 1.14.14.74, 1.14.14.75]
  102410549: cytochrome P450 family 2 subfamily J [K07418; EC 1.14.14.1, 1.14.14.73, 1.14.14.74, 1.14.14.75]
  102410893: cytochrome P450 family 2 subfamily J [K07418; EC 1.14.14.1, 1.14.14.73, 1.14.14.74, 1.14.14.75]
  102411225: cytochrome P450 family 2 subfamily J [K07418; EC 1.14.14.1, 1.14.14.73, 1.14.14.74, 1.14.14.75]
  102411786: cytochrome P450 family 2 subfamily J [K07418; EC 1.14.14.1, 1.14.14.73, 1.14.14.74, 1.14.14.75]
  KRAS (102392995): GTPase KRas isoform X2 [K07827]
  NRAS (102399487): GTPase NRas isoform X2 [K07828]
  RAP1B (102400135): ras-related protein Rap-1b [K07836]
  NOX1 (102415136): NADPH oxidase 1 [K08008]
  102413072: cytochrome b-245, alpha polypeptide [K08009]
  NCF2 (102394950): neutrophil cytosol factor 2 isoform X1 [K08010]
  NCF1 (102413685): neutrophil cytosol factor 1 isoform X1 [K08011]
  NCF4 (102413684): neutrophil cytosol factor 4 [K08012]
  RXRA (102404333): retinoic acid receptor RXR-alpha isoform X1 [K08524]
  RXRB (102408491): retinoic acid receptor RXR-beta isoform X1 [K08525]
  RXRG (102401292): retinoic acid receptor RXR-gamma isoform X1 [K08526]
  102391189: cytochrome c [K08738]
  112581627: cytochrome c [K08738]
  102405498: apolipoprotein A-I [K08757]
  123329842: apolipoprotein A-I [K08757]
  APOA4 (102404944): apolipoprotein A-IV [K08760]
  OLR1 (102408426): oxidized low-density lipoprotein receptor 1 isoform X3 [K08763]
  ERN1 (102404660): serine/threonine-protein kinase/endoribonuclease IRE1 isoform X1 [K08852; EC 2.7.11.1, 3.1.26.-]
  EIF2AK3 (102406027): eukaryotic translation initiation factor 2-alpha kinase 3 [K08860; EC 2.7.11.1]
  102404909: uncharacterized protein LOC102404909 [K09027]
  XBP1 (102408041): LOW QUALITY PROTEIN: X-box-binding protein 1 [K09027]
  ATF6 (102394003): cyclic AMP-dependent transcription factor ATF-6 alpha [K09054]
  POU2F2 (102395984): POU domain, class 2, transcription factor 2 isoform X6 [K09364]
  POU2F3 (102398521): POU domain, class 2, transcription factor 3 isoform X1 [K09364]
  POU2F1 (102410710): POU domain, class 2, transcription factor 1 isoform X2 [K09364]
  HSP90B1 (102399111): endoplasmin [K09487]
  HSPA4 (102402194): heat shock 70 kDa protein 4 [K09489]
  HSPA5 (102412431): endoplasmic reticulum chaperone BiP [K09490; EC 5.6.1.10]
  CXCL8 (102412933): interleukin-8 precursor [K10030]
  TLR2 (102397791): toll-like receptor 2 isoform X1 [K10159]
  TLR4 (102407022): toll-like receptor 4 precursor [K10160]
  TLR6 (102397128): toll-like receptor 6 [K10169]
  MIB1 (102396067): E3 ubiquitin-protein ligase mind-bomb [K10645; EC 2.3.2.27]
  MIB2 (102411315): E3 ubiquitin-protein ligase mind-bomb [K10645; EC 2.3.2.27]
  ERO1A (102405588): ERO1-like protein alpha [K10950; EC 1.8.4.-]
  ARHGEF1 (102401949): rho guanine nucleotide exchange factor 1 isoform X6 [K12330]
  LDLR (102391004): low-density lipoprotein receptor [K12473]
  CCL5 (102392310): C-C motif chemokine 5 isoform X1 [K12499]
  TANK (102397052): TRAF family member-associated NF-kappa-B activator isoform X1 [K12650]
  102397143: apoptosis-associated speck-like protein containing a CARD [K12799]
  NLRP3 (102408947): NACHT, LRR and PYD domains-containing protein 3 isoform X3 [K12800]
  NOS3 (102408451): nitric oxide synthase, endothelial [K13242; EC 1.14.13.39]
  APOB (102400733): apolipoprotein B-100 isoform X1 [K14462]
  102408963: C-C motif chemokine 2 [K14624]
  NFATC2 (102396612): nuclear factor of activated T-cells, cytoplasmic 2 isoform X5 [K17332]
  NFATC3 (102390438): nuclear factor of activated T-cells, cytoplasmic 3 isoform X1 [K17333]
  ROCK2 (102409368): rho-associated protein kinase 2 isoform X4 [K17388; EC 2.7.11.39]
  AGER (102399460): advanced glycosylation end product-specific receptor isoform X4 [K19722]
  VLDLR (102403173): very low-density lipoprotein receptor [K20053]
  CYBB (102415288): NADPH oxidase 2 [K21421; EC 1.-.-.-]
  HSPA2 (102411459): heat shock-related 70 kDa protein 2 [K26598]

Name of this pathway: Lipid and atherosclerosis - Bubalus bubalis (water buffalo)
KEGG pathway bbub05417
Class: Human Diseases > Cardiovascular disease
